Organism: Oropetium thomaeum
Source: MapMan bin assignment (PLAZA 5.0)

Pathway (12):
Ot_Chr10_g17015, Ot_Chr10_g24121, Ot_Chr1_g04213, Ot_Chr1_gn30910, Ot_Chr2_g06529, Ot_Chr3_g25082, Ot_Chr4_g00736, Ot_Chr4_g07564, Ot_Chr4_g19733, Ot_Chr6_g01834, Ot_Chr7_g10532, Ot_Chr9_g20354

Phenylalanine and tyrosine (11):
Ot_Chr1_g18394 Ot_Chr1_g28378 Ot_Chr2_g06353 Ot_Chr2_g16342 Ot_Chr2_g17690 Ot_Chr3_g12615 Ot_Chr4_g00967 Ot_Chr5_gn36046 Ot_Chr6_g08696 Ot_Chr7_g10111 Ot_Chr9_g02209

Tryptophan (13):
Ot_Chr4_g22586, Ot_Chr4_gn34825, Ot_Chr6_gn36845, Ot_Chr2_g16136, Ot_Chr6_g22702, Ot_Chr4_g07983, Ot_Chr9_g27325, Ot_Chr9_g23319, Ot_Chr4_g07867, Ot_Chr2_g06741, Ot_Chr7_g23023, Ot_Chr4_g00786, Ot_Chr4_g07868

MapMan bin: Amino acid metabolism > biosynthesis > shikimate family
Identifier: 4.1.5
Parent bin: Amino acid metabolism > biosynthesis
Child terms with annotated genes: Amino acid metabolism > biosynthesis > shikimate family > shikimate pathway (12); Amino acid metabolism > biosynthesis > shikimate family > phenylalanine and tyrosine (11); Amino acid metabolism > biosynthesis > shikimate family > tryptophan (13)
